Coenzyme A biosynthesis in Microbulbifer marinus

Class: Cofactor biosynthesis. Proteins placed by automatic annotation (unreviewed entries).

Sub-pathway: CoA from (R)-pantothenate
Step 1 of 5: pantothenate kinase (EC 2.7.1.33). Genes: coaX (SAMN05216562_3439, A0A1H4BUB1)
  (R)-pantothenate + ATP = (R)-4'-phosphopantothenate + ADP + H(+) [RHEA:16373]
Step 3 of 5: phosphopantothenoylcysteine decarboxylase (EC 4.1.1.36); phosphopantothenate--cysteine ligase (CTP) (EC 6.3.2.5). Genes: coaBC (SAMN05216562_2045, A0A1H3YYN0)
  N-[(R)-4-phosphopantothenoyl]-L-cysteine + H(+) = (R)-4'-phosphopantetheine + CO2 [RHEA:16793]
  (R)-4'-phosphopantothenate + L-cysteine + CTP = N-[(R)-4-phosphopantothenoyl]-L-cysteine + CMP + diphosphate + H(+) [RHEA:19397]
Step 4 of 5: pantetheine-phosphate adenylyltransferase (EC 2.7.7.3). Genes: coaD (SAMN05216562_2036, A0A1H3YY52)
  (R)-4'-phosphopantetheine + ATP + H(+) = 3'-dephospho-CoA + diphosphate [RHEA:19801]
Step 5 of 5: dephospho-CoA kinase (EC 2.7.1.24). Genes: coaE (SAMN05216562_1236, A0A1H3X1H8)
  3'-dephospho-CoA + ATP = ADP + CoA + H(+) [RHEA:18245]
